Phospholipid metabolism in Paracoccus sanguinis

Class: Lipid metabolism. Proteins placed by automatic annotation (unreviewed entries).

Member: acyl phosphate:glycerol-3-phosphate acyltransferase (EC 2.3.1.275). Genes: plsY (SAMN05444276_1011140, A0A1H2U0A3)
  an acyl phosphate + sn-glycerol 3-phosphate = a 1-acyl-sn-glycero-3-phosphate + phosphate [RHEA:34075]
Member: phosphate acyltransferase (EC 2.3.1.274). Genes: plsX (SAMN05444276_10247, A0A1H2W653)
  a fatty acyl-[ACP] + phosphate = an acyl phosphate + holo-[ACP] [RHEA:42292]
